Mycolic acid biosynthesis in Streptomyces chattanoogensis

Class: Lipid metabolism. Proteins placed by automatic annotation (unreviewed entries).

Member: enoyl-[acyl-carrier-protein] reductase (NADH) (EC 1.3.1.9). Genes: ADL29_32770 (A0A0N0XRP4)
  a 2,3-saturated acyl-[ACP] + NAD(+) = a (2E)-enoyl-[ACP] + NADH + H(+) [RHEA:10240]
